Organism: Solanum lycopersicum
Source: TomatoCyc table of 20230103 (computationally predicted pathway/genome database)

Reaction steps:
1. ATP + UTP + L-glutamine + H2O => 2 H+ + ADP + phosphate + CTP + L-glutamate (EC 6.3.4.2)
   enzyme: CTP synthetase, encoded by Solyc01g056850.3, Solyc01g079650.3, Solyc01g098530.3, Solyc01g161360.1, Solyc01g161530.1, Solyc02g082190.3, Solyc02g082560.1, Solyc02g084300.1, Solyc02g086410.3, Solyc02g088940.3, Solyc02g090040.3, Solyc06g016800.3
2. 2 H2O + CTP => 2 H+ + 2 phosphate + CMP (EC 3.6.1.5)
   enzyme: apyrase, encoded by Solyc12g098540.2, Solyc12g096560.2, Solyc09g092400.2, Solyc08g016010.3, Solyc05g052490.3, Solyc05g007670.4, Solyc05g007660.3, Solyc02g081980.3, Solyc02g032570.1, Solyc02g032560.3, Solyc02g032550.3, Solyc02g032520.1
3. 2 H2O + UTP => 2 H+ + 2 phosphate + UMP (EC 3.6.1.5)
   enzyme: apyrase, encoded by Solyc12g098540.2, Solyc12g096560.2, Solyc09g092400.2, Solyc08g016010.3, Solyc05g052490.3, Solyc05g007670.4, Solyc05g007660.3, Solyc02g081980.3, Solyc02g032570.1, Solyc02g032560.3, Solyc02g032550.3, Solyc02g032520.1

Genes (24): Solyc01g056850, Solyc01g079650, Solyc01g098530, Solyc01g161360, Solyc01g161530, Solyc02g082190, Solyc02g082560, Solyc02g084300, Solyc02g086410, Solyc02g088940, Solyc02g090040, Solyc06g016800, Solyc12g098540, Solyc12g096560, Solyc09g092400, Solyc08g016010, Solyc05g052490, Solyc05g007670, Solyc05g007660, Solyc02g081980, Solyc02g032570, Solyc02g032560, Solyc02g032550, Solyc02g032520

This is the pathway UTP and CTP dephosphorylation II

Identifier: PWY-7177
Synonyms: pyrimidine nucleotides dephosphorylation
Pathway class: UTP and CTP Dephosphorylation
Evidence in the reference record: computational

Summary (from the reference record of this pathway):
The key enzyme of this pathway is apyrase (EC 3.6.1.5, apyrase). Apyrases are active against both di- and triphosphate nucleotides (NDPs and NTPs) and hydrolyze NTPs to nucleotide monophosphates (NMPs) in two distinct successive phosphate-releasing steps, with NDPs as intermediates. They are widely distributed in eukaryotic cells from yeast [PMID 10409709] to mammals [PMID 9556635], but similar enzymes have also been reported in bacteria [PMID 15576788]. They differ from ATPases, which specifically hydrolyze ATP, by hydrolyzing both ATP and ADP (although the relative rates of ATP and ADP hydrolysis differ depending on the species) [PMID 8611638]. Apyrases can be divided into ecto-apyrases, in which the catalytic domain is outside the cell [PMID 7721538], and endo-apyrases, with the catalytic site inside the cell [PMID 8611638]. Ecto-apyrases participate in neurotransmission, blood platelet aggregation, and pressure regulation. Endo-apyrases are involved in protein glycosylation and sugar level control and in regulation of membrane integrity. Apyrases are well studied in lower [PMID 8703025, 10409709, 12686557] and higher eukaryotes [PMID 9364474, 11985621, 15122917, 16752921], and less so in plants [PMID 8579614, 17434987]. They appear to be absent from bacteria and archaea. Apyrases are involved in many functions, and the pathway may be utilized in different capacities depending on specific cases. One case that has been studied involves protein and lipid glycosylation within the Golgi apparatus. NDP-sugars are synthesized in the cytosol and translocated into the Golgi lumen via specific membrane carriers. After transfer of sugar residues to proteins and lipids by galactosyltransferases, the resulting NDPs is likely hydrolyzed by the apyrases to NMPs. In this way, the NDPs, which are highly inhibitory to galactosyltransferases, do not accumulate in the lumen of the Golgi apparatus. The NMPs then exit the Golgi lumen by exchange with new cytosolic NDP-sugars via an anti-porter [PMID 9204706, 10409709].
